One subsystem of EMBL GEMs Thauera humireducens SgZ 1, a genome-scale metabolic model of Thauera humireducens SgZ 1: 7 reactions and 1 gene.
The model file names no subsystems; reactions are grouped by the subsystem or pathway that their identifiers have in BiGG, VMH, KEGG or MetaCyc, so a group may be only a fragment of its pathway.

reaction | equation | compartment | EC | gene rule | PMID
FMN dependent monooxygenase  ethanesulfonate | O2 + Ethanesulfonate + Flavin mononucleotide reduced → Acetaldehyde + FMN + H+ + H2O + Sulfite | cytosol | - | WP_048709043.1 | -
FmnRD dependent monooxygenase  methanesulfonate | Methanesulfonate + O2 + Flavin mononucleotide reduced → Formaldehyde + FMN + H+ + H2O + Sulfite | cytosol | - | WP_048709043.1 | -
FMN dependent monooxygenase  butanesulfonate | O2 + Butanesulfonate + Flavin mononucleotide reduced → Butanal + FMN + H+ + H2O + Sulfite | cytosol | - | WP_048709043.1 | -
FMN dependent monooxygenase  hexanesulfonate | O2 + Flavin mononucleotide reduced + Hexanesulfonate → FMN + H+ + H2O + Sulfite + Hexanal | cytosol | - | WP_048709043.1 | -
FMN dependent monooxygenase  taurine | O2 + Taurine + Flavin mononucleotide reduced → FMN + H+ + H2O + Sulfite + Aminoacetaldehyde | cytosol | - | WP_048709043.1 | -
FMN dependent monooxygenase  sulfoacetate | O2 + Flavin mononucleotide reduced + Sulfoacetate → FMN + Glyoxylate + H+ + H2O + Sulfite | cytosol | - | WP_048709043.1 | -
FMN dependent monooxygenase  isethionate | O2 + Flavin mononucleotide reduced + Isethionate → FMN + Glycolaldehyde + H+ + H2O + Sulfite | cytosol | - | WP_048709043.1 | -

Subsystem: Phosphate and sulfur